Pyrimidine salvage in Salmonella enterica sub enterica serovar Typhimurium LT2

Genome GCF_000006945.2 (Gammaproteobacteria); 10 of 11 orthologous groups present.

- Cdd, Cytidine deaminase (COG0295; EC 3.5.4.5): STM2183 (NP_461128.1, 294 aa)
  (1) cytidine + H2O + H(+) = uridine + NH4(+). (2) 2'-deoxycytidine + H2O + H(+) = 2'-deoxyuridine + NH4(+)
- SsnA, Cytosine deaminase (COG0402; EC 3.5.4.1): STM3334 (NP_462244.1, 426 aa)
  cytosine + H2O + H(+) = uracil + NH4(+)
- Upp, Uracil phosphoribosyltransferase (COG0035; EC 2.4.2.9): STM2498 (NP_461433.1, 208 aa)
  UMP + diphosphate = 5-phospho-alpha-D-ribose 1-diphosphate + uracil
- Udk, Uridine kinase (COG0572; EC 2.7.1.48): STM2122 (NP_461067.1, 213 aa)
  (1) uridine + ATP = UMP + ADP + H(+). (2) cytidine + ATP = CMP + ADP + H(+)
- DeoA, Thymidine phosphorylase (COG0213; EC 2.4.2.4): STM4568 (NP_463424.1, 440 aa)
  thymidine + phosphate = 2-deoxy-alpha-D-ribose 1-phosphate + thymine
- NrdB, Ribonucleotide reductase beta subunit (COG0208; EC 1.17.4.1): STM2278 (NP_461220.1, 376 aa), STM2808 (NP_461734.1, 319 aa)
  a 2'-deoxyribonucleoside 5'-diphosphate + [thioredoxin]-disulfide + H2O = a ribonucleoside 5'-diphosphate + [thioredoxin]-dithiol
- NrdA, Ribonucleotide reductase alpha subunit (COG0209; EC 1.17.4.1): STM2277 (NP_461219.1, 761 aa), STM2807 (NP_461733.1, 714 aa)
  a 2'-deoxyribonucleoside 5'-diphosphate + [thioredoxin]-disulfide + H2O = a ribonucleoside 5'-diphosphate + [thioredoxin]-dithiol
- Tdk, Thymidine kinase (COG1435; EC 2.7.1.21): STM1750 (NP_460709.1, 205 aa)
  thymidine + ATP = dTMP + ADP + H(+)
- Udp, Uridine phosphorylase (COG2820; EC 2.4.2.3): STM3968 (NP_462853.1, 253 aa)
  uridine + phosphate = alpha-D-ribose 1-phosphate + uracil
- URH1, Pyrimidine-specific ribonucleoside hydrolase (COG1957; EC 3.2.2.8): STM0051 (NP_459056.1, 306 aa), STM0661 (NP_459653.1, 311 aa)
  a pyrimidine ribonucleoside + H2O = a pyrimidine nucleobase + D-ribose
Not found in this genome: PyrR (COG2065)
